Protein lipoylation via endogenous pathway in Acetoanaerobium noterae

Class: Protein modification. Proteins placed by automatic annotation (unreviewed entries).

Sub-pathway: protein N(6)-(lipoyl)lysine from octanoyl-[acyl-carrier-protein]
Step 2 of 2: lipoyl synthase (EC 2.8.1.8). Genes: lipA (SAMN02745120_0851, A0A1T5A800)
  [[Fe-S] cluster scaffold protein carrying a second [4Fe-4S](2+) cluster] + N(6)-octanoyl-L-lysyl-[protein] + 2 oxidized [2Fe-2S]-[ferredoxin] + 2 S-adenosyl-L-methionine + 4 H(+) = [[Fe-S] cluster scaffold protein] + N(6)-[(R)-dihydrolipoyl]-L-lysyl-[protein] + 4 Fe(3+) + 2 hydrogen sulfide + 2 5'-deoxyadenosine + 2 L-methionine + 2 reduced [2Fe-2S]-[ferredoxin] [RHEA:16585]
